L-serine biosynthesis in Sphaerochaeta globosa str. Buddy

Class: Amino-acid biosynthesis. Proteins placed by automatic annotation (unreviewed entries).

Sub-pathway: L-serine from 3-phospho-D-glycerate
Step 2 of 3: phosphoserine transaminase (EC 2.6.1.52). Genes: serC (SpiBuddy_1641, F0RWA9)
  O-phospho-L-serine + 2-oxoglutarate = 3-phosphooxypyruvate + L-glutamate [RHEA:14329]
  4-(phosphooxy)-L-threonine + 2-oxoglutarate = (R)-3-hydroxy-2-oxo-4-phosphooxybutanoate + L-glutamate [RHEA:16573]
